Thiamine diphosphate biosynthesis in Rousettus aegyptiacus

Class: Cofactor biosynthesis. Proteins placed by automatic annotation (unreviewed entries).

Sub-pathway: thiamine diphosphate from thiamine
Step 1 of 1. Genes: HJG63_019747 (A0A7J8D8P6)
  thiamine + UTP = thiamine diphosphate + UMP + H(+) [RHEA:79423]
